L-valine biosynthesis in Neobacillus cucumis

Class: Amino-acid biosynthesis. Proteins placed by automatic annotation (unreviewed entries).

Sub-pathway: L-valine from pyruvate
Step 1 of 4: acetolactate synthase (EC 2.2.1.6). Genes: CVD27_16505 (A0A2N5HCK7), ilvB (CVD27_16510, A0A2N5HCM2)
  2 pyruvate + H(+) = (2S)-2-acetolactate + CO2 [RHEA:25249]
Step 2 of 4: ketol-acid reductoisomerase (NADP(+)) (EC 1.1.1.86); ketol-acid reductoisomerase [NAD(P)(+)] (EC 1.1.1.383). Genes: ilvC (CVD27_16500, A0A2N5HCL3)
  (2R)-2,3-dihydroxy-3-methylbutanoate + NADP(+) = (2S)-2-acetolactate + NADPH + H(+) [RHEA:22068]
  (2R,3R)-2,3-dihydroxy-3-methylpentanoate + NADP(+) = (S)-2-ethyl-2-hydroxy-3-oxobutanoate + NADPH + H(+) [RHEA:13493]
Step 3 of 4: dihydroxy-acid dehydratase (EC 4.2.1.9). Genes: ilvD (CVD27_16515, A0A2N5HCK3)
  (2R,3R)-2,3-dihydroxy-3-methylpentanoate = (S)-3-methyl-2-oxopentanoate + H2O [RHEA:27694]
  (2R)-2,3-dihydroxy-3-methylbutanoate = 3-methyl-2-oxobutanoate + H2O [RHEA:24809]
Step 4 of 4: branched-chain-amino-acid transaminase (EC 2.6.1.42). Genes: CVD27_08975 (A0A2N5HJY6)
  L-isoleucine + 2-oxoglutarate = (S)-3-methyl-2-oxopentanoate + L-glutamate [RHEA:24801]
  L-valine + 2-oxoglutarate = 3-methyl-2-oxobutanoate + L-glutamate [RHEA:24813]
  L-leucine + 2-oxoglutarate = 4-methyl-2-oxopentanoate + L-glutamate [RHEA:18321]
